EMBL GEMs Alkalibacter saccharofermentans DSM 14828: Citric Acid Cycle
Organism: Alkalibacter saccharofermentans DSM 14828
7 reactions and 8 genes.
The model file names no subsystems; reactions are grouped by the subsystem or pathway that their identifiers have in BiGG, VMH, KEGG or MetaCyc, so a group may be only a fragment of its pathway.

reaction | equation | compartment | EC | gene rule | PMID
Fumarase | Fumarate + H2O <-> L-Malate | cytosol | 4.2.1.2 | WP_073269425.1 and WP_073269426.1 | -
Malate dehydrogenase | L-Malate + NAD+ <-> H+ + NADH + Oxaloacetate | cytosol | 1.1.1.37 | WP_073270412.1 or WP_084116966.1 | -
Citrate synthase | Acetyl-CoA + H2O + Oxaloacetate -> Citrate + CoA + H+ | cytosol | 2.3.3.3 | WP_084117156.1 | -
Aconitase | Citrate <-> Isocitrate | cytosol | 4.2.1.3 | WP_073271085.1 | -
Aconitase (half-reaction B, Isocitrate hydro-lyase) | Cis-Aconitate + H2O <-> Isocitrate | cytosol | 4.2.1.3 | WP_073271085.1 | -
Aconitase (half-reaction A, Citrate hydro-lyase) | Citrate <-> Cis-Aconitate + H2O | cytosol | 4.2.1.3 | WP_073271085.1 | -
Ferredoxin oxidoreductase | 2-Oxoglutarate + CoA + Ferredoxin (oxidized form 4:2) -> CO2 + H+ + Succinyl-CoA + Ferredoxin (reduced form 4:2) | cytosol | - | WP_073269677.1 and WP_073269780.1 | -

Genes: WP_073271085.1, WP_084117156.1, WP_073269425.1, WP_073269426.1, WP_073270412.1, WP_084116966.1, WP_073269677.1, WP_073269780.1